A KEGG organism pathway
Organism: Periplaneta americana (American cockroach) (Eukaryotes > Animals > Insects > other Insecta)
Genes are placed on KEGG's reference pathway by orthology. The organism may not use every step.

Interactions and regulation (reference wiring, genes placed by orthology):
  Fadd activates Dredd.
  Dredd activates 138698368 [CASP7] group (138698368 [CASP7], 138698528 [CASP7], 138704858 [CASP7], 138710740 [CASP7], 138716412 [CASP7]).
  HtrA2 inhibits Diap2/Det.
  Diap2/Det inhibits 138698368 [CASP7] group.
  Septin4 inhibits Diap2/Det.
  138700223 [CYC] activates 138709594 [APAF1].
  bsk indirectly activates 138709594 [APAF1].
  138709594 [APAF1] activates Dronc.
  Dronc activates 138698368 [CASP7] group.
  Buffy indirectly inhibits 138709594 [APAF1].
  Diap1 inhibits 138698368 [CASP7] group.
  Diap1 inhibits Dronc by ubiquitination.

Genes:
  Fadd (138701350): (RefSeq) fas-associated death domain protein [K02373]
  Dredd (138692168): (RefSeq) caspase-8 [K04398; EC 3.4.22.61]
  138698368: caspase-1-like isoform X1 [K04397; EC 3.4.22.60]
  138698528: caspase-3-like [K04397; EC 3.4.22.60]
  138704858: caspase-like [K04397; EC 3.4.22.60]
  138710740: caspase-1-like isoform X1 [K04397; EC 3.4.22.60]
  138716412: caspase-1-like isoform X1 [K04397; EC 3.4.22.60]
  138700223: cytochrome c [K08738]
  138709594: apoptotic protease-activating factor 1-like isoform X1 [K02084]
  HtrA2 (138697783): (RefSeq) serine protease HTRA2, mitochondrial isoform X1 [K08669; EC 3.4.21.108]
  Septin4 (138714854): (RefSeq) septin-2 isoform X1 [K16943]
  Diap2 (138698609): (RefSeq) death-associated inhibitor of apoptosis 2 [K16060]
  Det (138706593): (RefSeq) baculoviral IAP repeat-containing protein 5 isoform X1 [K08731]
  bsk (138712330): (RefSeq) stress-activated protein kinase JNK isoform X1 [K04440; EC 2.7.11.24]
  Dronc (138701121): (RefSeq) caspase Dronc [K20009; EC 3.4.22.-]
  Buffy (138707374): (RefSeq) uncharacterized protein Buffy isoform X1 [K20017]
  Diap1 (138698610): (RefSeq) baculoviral IAP repeat-containing protein 7-B isoform X1 [K16061]
  Atg6 (138692900): (RefSeq) beclin-1-like protein [K08334]
  Bruce (138705077): (RefSeq) baculoviral IAP repeat-containing protein 6 isoform X1 [K10586; EC 2.3.2.23]

This pathway is Apoptosis - multiple species - Periplaneta americana (American cockroach).
KEGG pathway pame04215
Class: Cellular Processes > Cell growth and death
